Hexose metabolism in Pisciglobus halotolerans

Class: Carbohydrate metabolism. Proteins placed by automatic annotation (unreviewed entries).

Member: aldose 1-epimerase (EC 5.1.3.3). Genes: SAMN04489868_10785 (A0A1I3BLB8), SAMN04489868_1237 (A0A1I3CTN4)
  alpha-D-glucose = beta-D-glucose [RHEA:10264]
